L-proline biosynthesis in Neisseria elongata subsp. glycolytica ATCC 29315

Class: Amino-acid biosynthesis. Proteins placed by automatic annotation (unreviewed entries).

Sub-pathway: L-glutamate 5-semialdehyde from L-glutamate
Step 1 of 2: glutamate 5-kinase (EC 2.7.2.11). Genes: proB (NELON_03025, D4DP72)
  L-glutamate + ATP = L-glutamyl 5-phosphate + ADP [RHEA:14877]
Step 2 of 2: glutamate-5-semialdehyde dehydrogenase (EC 1.2.1.41). Genes: proA (NELON_10465, A0A0B5CJQ4)
  L-glutamate 5-semialdehyde + phosphate + NADP(+) = L-glutamyl 5-phosphate + NADPH + H(+) [RHEA:19541]

Sub-pathway: L-proline from L-glutamate 5-semialdehyde
Step 1 of 1: pyrroline-5-carboxylate reductase (EC 1.5.1.2). Genes: proC (NELON_00550, D4DVL1)
  L-proline + NADP(+) = (S)-1-pyrroline-5-carboxylate + NADPH + 2 H(+) [RHEA:14109]
  L-proline + NAD(+) = (S)-1-pyrroline-5-carboxylate + NADH + 2 H(+) [RHEA:14105]
